# Pentose phosphate pathway - Geoalkalibacter subterraneus
KEGG pathway gsb00030
Organism: Geoalkalibacter subterraneus (Prokaryotes > Bacteria > Thermodesulfobacteriota > Geoalkalibacter)
Projected from a reference pathway through KEGG orthologs, so not all of it need apply to this organism.
Class: Metabolism > Carbohydrate metabolism

## Pentose phosphate pathway, non-oxidative phase, fructose-6P => ribose-5P (module M00007, complete in this genome)
Step 1: D-Fructose 6-phosphate + D-Glyceraldehyde 3-phosphate <=> D-Erythrose 4-phosphate + D-Xylulose 5-phosphate (R01067, EC 2.2.1.1). Catalysed by transketolase: GSUB_02810, GSUB_02815, GSUB_14410.
Step 2: D-Erythrose 4-phosphate + D-Fructose 6-phosphate <=> Sedoheptulose 7-phosphate + D-Glyceraldehyde 3-phosphate. Sedoheptulose 7-phosphate + D-Glyceraldehyde 3-phosphate <=> D-Erythrose 4-phosphate + D-Fructose 6-phosphate (R08575, EC 2.2.1.2). Catalysed by transaldolase: GSUB_01820.
Step 3: Sedoheptulose 7-phosphate + D-Glyceraldehyde 3-phosphate <=> D-Ribose 5-phosphate + D-Xylulose 5-phosphate (R01641, EC 2.2.1.1). Catalysed by transketolase: GSUB_02810, GSUB_02815, GSUB_14410.
Step 4: D-Xylulose 5-phosphate <=> D-Ribulose 5-phosphate. D-Ribulose 5-phosphate <=> D-Xylulose 5-phosphate (R01529, EC 5.1.3.1). Catalysed by ribulose-phosphate 3-epimerase: GSUB_01565.
Step 5: D-Ribulose 5-phosphate <=> D-Ribose 5-phosphate. D-Ribose 5-phosphate <=> D-Ribulose 5-phosphate (R01056, EC 5.3.1.6). Catalysed by ribose 5-phosphate isomerase B: GSUB_07680.

## Pentose phosphate pathway (Pentose phosphate cycle) (module M00004, partly present)
Step 1: beta-D-Glucose 6-phosphate => D-Glucono-1,5-lactone 6-phosphate. Reaction R02736 or R10907. No gene is listed for this step.
Step 2: D-Glucono-1,5-lactone 6-phosphate => 6-Phospho-D-gluconate. Reaction R02035. No gene is listed for this step.
Step 3: 6-Phospho-D-gluconate => D-Ribulose 5-phosphate. Reaction R01528 or R10221. No gene is listed for this step.
Step 4: D-Ribulose 5-phosphate <=> D-Xylulose 5-phosphate. Reaction R01529 (GSUB_01565), as in step 4 of module M00007.
Step 5: From the product of step 3: D-Ribulose 5-phosphate <=> D-Ribose 5-phosphate. Reaction R01056 (GSUB_07680), as in step 5 of module M00007.
Step 6: D-Ribose 5-phosphate + D-Xylulose 5-phosphate <=> Sedoheptulose 7-phosphate + D-Glyceraldehyde 3-phosphate. Reaction R01641 (GSUB_02810, GSUB_02815, GSUB_14410), as in step 3 of module M00007.
Step 7: Sedoheptulose 7-phosphate + D-Glyceraldehyde 3-phosphate <=> D-Erythrose 4-phosphate + D-Fructose 6-phosphate. Reaction R08575 (GSUB_01820), as in step 2 of module M00007.
Step 8: D-Erythrose 4-phosphate + D-Xylulose 5-phosphate <=> D-Fructose 6-phosphate + D-Glyceraldehyde 3-phosphate. Reaction R01067 (GSUB_02810, GSUB_02815, GSUB_14410), as in step 1 of module M00007.
Step 9: D-Fructose 6-phosphate <=> alpha-D-Glucose 6-phosphate. alpha-D-Glucose 6-phosphate <=> D-Fructose 6-phosphate (R13199, EC 5.3.1.9). Catalysed by glucose-6-phosphate isomerase: pgi (GSUB_01630).
Step 10: alpha-D-Glucose 6-phosphate <=> beta-D-Glucose 6-phosphate (R02739, EC 5.3.1.9). Catalysed by glucose-6-phosphate isomerase: pgi.

## Formaldehyde assimilation, ribulose monophosphate pathway (module M00345, partly present)
Step 1: D-Ribulose 5-phosphate + Formaldehyde <=> D-arabino-Hex-3-ulose 6-phosphate. Reaction R05338. No gene is listed for this step.
Step 2: D-arabino-Hex-3-ulose 6-phosphate <=> D-Fructose 6-phosphate. Reaction R05339. No gene is listed for this step.
Step 3: D-Fructose 6-phosphate => D-Fructose 1,6-bisphosphate. ATP + D-Fructose 6-phosphate <=> ADP + D-Fructose 1,6-bisphosphate (R00756, EC 2.7.1.11). Catalysed by 6-phosphofructokinase 1: GSUB_04515; 6-phosphofructokinase 2: GSUB_08860; ATP-dependent phosphofructokinase / diphosphate-dependent phosphofructokinase: GSUB_02655.
Step 4: D-Fructose 1,6-bisphosphate <=> D-Glyceraldehyde 3-phosphate. D-Fructose 1,6-bisphosphate <=> Glycerone phosphate + D-Glyceraldehyde 3-phosphate (R01068, EC 4.1.2.13). Catalysed by fructose-bisphosphate aldolase, class II: GSUB_13260.

## Further reactions
D-Ribose 5-phosphate <=> 5-Phospho-alpha-D-ribose 1-diphosphate. ATP + D-Ribose 5-phosphate <=> AMP + 5-Phospho-alpha-D-ribose 1-diphosphate (R01049, EC 2.7.6.1). Catalysed by ribose-phosphate pyrophosphokinase: GSUB_05580.
D-Glyceraldehyde => D-Glycerate. D-Glyceraldehyde + H2O + Oxidized ferredoxin <=> D-Glycerate + H+ + Reduced ferredoxin (R08571, EC 1.2.7.5). Catalysed by aldehyde:ferredoxin oxidoreductase: GSUB_05230.
D-Glyceraldehyde 3-phosphate => 3-Phospho-D-glycerate. D-Glyceraldehyde 3-phosphate + NADP+ + H2O <=> 3-Phospho-D-glycerate + NADPH + H+ (R01058, EC 1.2.1.9). Catalysed by glyceraldehyde-3-phosphate dehydrogenase (NADP+): GSUB_01855.
D-Fructose 6-phosphate <=> D-Fructose 1,6-bisphosphate. Diphosphate + D-Fructose 6-phosphate <=> Orthophosphate + D-Fructose 1,6-bisphosphate (R00764, EC 2.7.1.90). Catalysed by ATP-dependent phosphofructokinase / diphosphate-dependent phosphofructokinase: GSUB_02655.
D-Fructose 1,6-bisphosphate => D-Fructose 6-phosphate. D-Fructose 1,6-bisphosphate + H2O <=> D-Fructose 6-phosphate + Orthophosphate (R00762, EC 3.1.3.11). Catalysed by fructose-1,6-bisphosphatase I: GSUB_05915.
alpha-D-Glucose 6-phosphate <=> beta-D-Fructose 6-phosphate (R02740, EC 5.3.1.9). Catalysed by glucose-6-phosphate isomerase: pgi.
alpha-D-Ribose 1-phosphate <=> D-Ribose 5-phosphate (R01057, EC 5.4.2.7). Catalysed by phosphopentomutase: GSUB_04510.
2-Deoxy-D-ribose 1-phosphate <=> 2-Deoxy-D-ribose 5-phosphate (R02749, EC 5.4.2.7). Catalysed by phosphopentomutase: GSUB_04510.
2-Deoxy-D-ribose 5-phosphate <=> D-Glyceraldehyde 3-phosphate. 2-Deoxy-D-ribose 5-phosphate <=> D-Glyceraldehyde 3-phosphate + Acetaldehyde (R01066, EC 4.1.2.4). Catalysed by deoxyribose-phosphate aldolase: GSUB_04505.
D-Ribose 1,5-bisphosphate => 5-Phospho-alpha-D-ribose 1-diphosphate. D-Ribose 1,5-bisphosphate + ATP <=> 5-Phospho-alpha-D-ribose 1-diphosphate + ADP (R06836, EC 2.7.4.23). Catalysed by ribose 1,5-bisphosphokinase: GSUB_11870.

## Modules complete in this genome
PRPP biosynthesis, ribose-5P => PRPP (M00005)
Pentose phosphate pathway, non-oxidative phase, fructose-6P => ribose-5P (M00007)
